Tricarboxylic acid cycle in Brevibacillus nitrificans

Class: Carbohydrate metabolism. Proteins placed by automatic annotation (unreviewed entries).

Sub-pathway: (S)-malate from fumarate
Step 1 of 1: fumarate hydratase (EC 4.2.1.2). Genes: fumC (EDM59_25855, A0A3M8CX64)
  (S)-malate = fumarate + H2O [RHEA:12460]

Sub-pathway: oxaloacetate from (S)-malate (quinone route)
Step 1 of 1: malate dehydrogenase (quinone) (EC 1.1.5.4). Genes: mqo (EDM59_26450, A0A3M8CX59)
  (S)-malate + a quinone = a quinol + oxaloacetate [RHEA:46012]

Sub-pathway: isocitrate from oxaloacetate
Step 1 of 2: citrate synthase (unknown stereospecificity) (EC 2.3.3.16); citrate (Si)-synthase (EC 2.3.3.1). Genes: EDM59_22495 (A0A3M8D006), citZ (EDM59_15090, A0A3M8D909)
  oxaloacetate + acetyl-CoA + H2O = citrate + CoA + H(+) [RHEA:16845]
Step 2 of 2: aconitate hydratase (EC 4.2.1.3). Genes: acnA (EDM59_25185, A0A3M8CXQ2)
  citrate = D-threo-isocitrate [RHEA:10336]
Step 2 of 2: aconitate hydratase (EC 4.2.1.3); 2-methylisocitrate dehydratase (EC 4.2.1.99). Genes: acnA (EDM59_21285, A0A3M8D3B4)
  citrate = D-threo-isocitrate [RHEA:10336]
  (2S,3R)-3-hydroxybutane-1,2,3-tricarboxylate = 2-methyl-cis-aconitate + H2O [RHEA:17941]

Sub-pathway: succinate from succinyl-CoA (ligase route)
Step 1 of 1: succinate--CoA ligase (ADP-forming) (EC 6.2.1.5); succinate--CoA ligase (GDP-forming) (EC 6.2.1.4). Genes: sucC (EDM59_02880, A0A3M8DIY9), sucD (EDM59_02885, A0A3M8DKS4)
  succinate + ATP + CoA = succinyl-CoA + ADP + phosphate [RHEA:17661]
  GTP + succinate + CoA = succinyl-CoA + GDP + phosphate [RHEA:22120]
